Fatty acid biosynthesis in Perkinsus olseni

Class: Lipid metabolism. Proteins placed by automatic annotation (unreviewed entries).

Member: very-long-chain (3R)-3-hydroxyacyl-CoA dehydratase (EC 4.2.1.134). Genes: FOZ63_030178 (A0A7J6R347), FOZ63_024588 (A0A7J6RU98), FOZ63_029170 (A0A7J6UMC4)
  a very-long-chain (3R)-3-hydroxyacyl-CoA = a very-long-chain (2E)-enoyl-CoA + H2O [RHEA:45812]
Other members. Genes: KCS1_1 (FOZ63_002076, A0A7J6QWY1), KCS1_3 (FOZ63_003057, A0A7J6QZH4), FOZ63_030177 (A0A7J6QZK0), DNAJA4_6 (FOZ63_024589, A0A7J6RTC2)
